Pathway: Exopolysaccharide biosynthesis - Pseudomonas izuensis
KEGG pathway piz00543
Organism: Pseudomonas izuensis (Prokaryotes > Bacteria > other Gammaproteobacteria > Pseudomonas)
Derived from the reference map by orthology, which does not show that the pathway is active here.
Class: Metabolism > Glycan biosynthesis and metabolism

[Genes]
* LAB08_R50420: mannuronan synthase [K19290; EC 2.4.1.33]
* LAB08_R50430: alginate biosynthesis protein Alg44 [K19291; EC 2.4.1.33]
* LAB08_R50490: MBOAT family protein [K19294]
* LAB08_R01330: MBOAT family protein [K19294]
* LAB08_R50500: alginate O-acetyltransferase [K19295]
* LAB08_R01340: cell division protein FtsQ [K19295]
* LAB08_R50510: alginate O-acetyltransferase AlgF [K19296]
* LAB08_R50470: alginate biosynthesis protein AlgX [K19293]
* LAB08_R33640: glycosyltransferase family 2 protein [K11936; EC 2.4.1.-]
* LAB08_R02180: serine acetyltransferase [K00640; EC 2.3.1.30]
* cysE (LAB08_R09170): serine O-acetyltransferase [K00640; EC 2.3.1.30]
